# Bacterial secretion system - Mammaliicoccus lentus
KEGG pathway mlen03070
Organism: Mammaliicoccus lentus (Prokaryotes > Bacteria > Bacilli > Mammaliicoccus)
Projected from a reference pathway through KEGG orthologs, so not all of it need apply to this organism.
Class: Environmental Information Processing > Membrane transport

[Genes]
secA (H3V22_12405): preprotein translocase subunit SecA [K03070; EC 7.4.2.8]
secE (H3V22_10225): preprotein translocase subunit SecE [K03073]
secG (H3V22_12545): preprotein translocase subunit SecG [K03075]
secY (H3V22_05950): preprotein translocase subunit SecY [K03076]
ffh (H3V22_00615): signal recognition particle protein [K03106; EC 3.6.5.4]
ftsY (H3V22_00605): signal recognition particle-docking protein FtsY [K03110]
tatC (H3V22_05185): sec-independent protein translocase protein TatC [K03118]
H3V22_14060: type IV secretory system conjugative DNA transfer family protein [K03205; EC 7.4.2.8]
yajC (H3V22_03250): preprotein translocase subunit YajC [K03210]
yidC (H3V22_05405): membrane protein insertase YidC [K03217]
yidC (H3V22_07660): membrane protein insertase YidC [K03217]
secDF (H3V22_03245): protein translocase subunit SecDF [K12257]
